Clusters of the STRING functional association network
Organism: Aegilops tauschii

Mixed, incl. Protein of unknown function DUF4666: A0A452XE56 (Uncharacterized protein); A0A452Z6U8 (Uncharacterized protein); A0A453F9Q5 (Uncharacterized protein); A0A453Q845 (Uncharacterized protein); A0A453TDA0 (Uncharacterized protein)
Mixed, incl. BTB/POZ domain-containing adapter for CUL3-mediated RhoA degradation protein 1/2/3, and Regulation of membrane lipid metabolic process: A0A453CHQ6 (Uncharacterized protein); A0A453FRN9 (Uncharacterized protein); A0A453IFT3 (Uncharacterized protein); A0A453IHH6 (Uncharacterized protein); A0A453K9H8 (Apple domain-containing protein); A0A453SV78 (Uncharacterized protein)
Mixed, incl. Plasma membrane fusion, and Cell cycle G2/M phase transition: A0A453CUG2 (Uncharacterized protein); A0A453CZX7 (Uncharacterized protein); A0A453FY69 (Uncharacterized protein); A0A453IPI1 (Uncharacterized protein); A0A453LDB0 (HAP2-GCS1 domain-containing protein); A0A453PMJ4 (Uncharacterized protein); A0A453RKL8 (Uncharacterized protein)
Mixed, incl. NAD catabolic process, and Nodulin-like: A0A452ZCI7 (Nodulin-like domain-containing protein); A0A453B9J5 (TIR domain-containing protein); A0A453H039 (Uncharacterized protein); A0A453MVX1 (Uncharacterized protein); A0A453Q1K1 (Uncharacterized protein)
Mostly uncharacterized, incl. Protein Networked (NET), actin-binding (NAB) domain, and QWRF family: A0A452XN94 (Uncharacterized protein); A0A452Y9I4 (NAB domain-containing protein); A0A452YBQ5 (ARID domain-containing protein); A0A452YE10 (NB-ARC domain-containing protein); A0A452YUS5 (Uncharacterized protein); A0A452Z425 (TFIIS N-terminal domain-containing protein); A0A452ZHD4 (DUF569 domain-containing protein); A0A453BS34 (GTD-binding domain-containing protein); A0A453C824 (INCENP_ARK-bind domain-containing protein); A0A453CJY3 (Myb-like domain-containing protein); A0A453CKS4 (Uncharacterized protein); A0A453DLC9 (Uncharacterized protein); A0A453FLF6 (Uncharacterized protein); A0A453FPX1 (BHLH domain-containing protein); A0A453G276 (Uncharacterized protein); A0A453GDP3 (NB-ARC domain-containing protein); A0A453H6F6 (GTD-binding domain-containing protein); A0A453IAS4 (Uncharacterized protein); A0A453IB44 (Uncharacterized protein); A0A453JLR9 (Uncharacterized protein); A0A453JQV1 (NAB domain-containing protein); A0A453JVE6 (F-box domain-containing protein); A0A453K091 (Uncharacterized protein); A0A453KTD6 (Uncharacterized protein); A0A453L1H6 (C2H2-type domain-containing protein); A0A453LRB6 (NAB domain-containing protein); A0A453LV64 (Uncharacterized protein); A0A453MT18 (BURP domain-containing protein); A0A453NJ58 (Peptidase A1 domain-containing protein); A0A453NJB0 (Uncharacterized protein); A0A453NKH9 (Uncharacterized protein); A0A453P937 (DUF632 domain-containing protein); A0A453PVU0 (Uncharacterized protein); A0A453Q0R8 (PB1 domain-containing protein); A0A453QW93 (BSD domain-containing protein); A0A453QYM6 (DUF4220 domain-containing protein); A0A453S984 (Uncharacterized protein); A0A453SHZ4 (Uncharacterized protein); A0A453T4X2 (TFIIS N-terminal domain-containing protein); A0A453TDB3 (Uncharacterized protein)
Mixed, incl. Protein Networked (NET), actin-binding (NAB) domain, and QWRF family: A0A452XN94 (Uncharacterized protein); A0A452Y9I4 (NAB domain-containing protein); A0A452YUS5 (Uncharacterized protein); A0A452ZHD4 (DUF569 domain-containing protein); A0A453BS34 (GTD-binding domain-containing protein); A0A453CJY3 (Myb-like domain-containing protein); A0A453CKS4 (Uncharacterized protein); A0A453FPX1 (BHLH domain-containing protein); A0A453G276 (Uncharacterized protein); A0A453GDP3 (NB-ARC domain-containing protein); A0A453IAS4 (Uncharacterized protein); A0A453JQV1 (NAB domain-containing protein); A0A453K091 (Uncharacterized protein); A0A453KTD6 (Uncharacterized protein); A0A453L1H6 (C2H2-type domain-containing protein); A0A453LRB6 (NAB domain-containing protein); A0A453LV64 (Uncharacterized protein); A0A453MT18 (BURP domain-containing protein); A0A453NJB0 (Uncharacterized protein); A0A453P937 (DUF632 domain-containing protein); A0A453PVU0 (Uncharacterized protein); A0A453QW93 (BSD domain-containing protein); A0A453QYM6 (DUF4220 domain-containing protein); A0A453S984 (Uncharacterized protein); A0A453SHZ4 (Uncharacterized protein)
Mixed, incl. Protein Networked (NET), actin-binding (NAB) domain, and QWRF family: A0A452XN94 (Uncharacterized protein); A0A452Y9I4 (NAB domain-containing protein); A0A452ZHD4 (DUF569 domain-containing protein); A0A453BS34 (GTD-binding domain-containing protein); A0A453CJY3 (Myb-like domain-containing protein); A0A453GDP3 (NB-ARC domain-containing protein); A0A453JQV1 (NAB domain-containing protein); A0A453K091 (Uncharacterized protein); A0A453KTD6 (Uncharacterized protein); A0A453L1H6 (C2H2-type domain-containing protein); A0A453LRB6 (NAB domain-containing protein); A0A453LV64 (Uncharacterized protein); A0A453MT18 (BURP domain-containing protein); A0A453NJB0 (Uncharacterized protein); A0A453P937 (DUF632 domain-containing protein); A0A453PVU0 (Uncharacterized protein); A0A453QYM6 (DUF4220 domain-containing protein); A0A453S984 (Uncharacterized protein)
Mixed, incl. QWRF family, and Protein Networked (NET), actin-binding (NAB) domain: A0A452XN94 (Uncharacterized protein); A0A452ZHD4 (DUF569 domain-containing protein); A0A453BS34 (GTD-binding domain-containing protein); A0A453CJY3 (Myb-like domain-containing protein); A0A453GDP3 (NB-ARC domain-containing protein); A0A453JQV1 (NAB domain-containing protein); A0A453K091 (Uncharacterized protein); A0A453LRB6 (NAB domain-containing protein); A0A453MT18 (BURP domain-containing protein); A0A453NJB0 (Uncharacterized protein); A0A453P937 (DUF632 domain-containing protein); A0A453PVU0 (Uncharacterized protein)
Mixed, incl. QWRF family, and KIP1-like protein: A0A452ZHD4 (DUF569 domain-containing protein); A0A453BS34 (GTD-binding domain-containing protein); A0A453JQV1 (NAB domain-containing protein); A0A453MT18 (BURP domain-containing protein); A0A453NJB0 (Uncharacterized protein); A0A453PVU0 (Uncharacterized protein)
Mixed, incl. Methyl-CpG-binding domain-containing protein 8, and Protein BIG GRAIN 1-like: A0A452Y9I4 (NAB domain-containing protein); A0A453KTD6 (Uncharacterized protein); A0A453L1H6 (C2H2-type domain-containing protein); A0A453LV64 (Uncharacterized protein); A0A453QYM6 (DUF4220 domain-containing protein)
Mixed, incl. Phytolongin, and Protein of unknown function DUF1191: A0A452YUS5 (Uncharacterized protein); A0A453CKS4 (Uncharacterized protein); A0A453G276 (Uncharacterized protein); A0A453QW93 (BSD domain-containing protein); A0A453SHZ4 (Uncharacterized protein)
Mixed, incl. Tify domain binding domain, and ARID/BRIGHT DNA binding domain: A0A452YBQ5 (ARID domain-containing protein); A0A453C824 (INCENP_ARK-bind domain-containing protein); A0A453DLC9 (Uncharacterized protein); A0A453FLF6 (Uncharacterized protein); A0A453H6F6 (GTD-binding domain-containing protein); A0A453IB44 (Uncharacterized protein); A0A453JLR9 (Uncharacterized protein); A0A453JVE6 (F-box domain-containing protein); A0A453NJ58 (Peptidase A1 domain-containing protein); A0A453NKH9 (Uncharacterized protein); A0A453Q0R8 (PB1 domain-containing protein); A0A453TDB3 (Uncharacterized protein)
Mixed, incl. ARID/BRIGHT DNA binding domain, and Tify domain binding domain: A0A452YBQ5 (ARID domain-containing protein); A0A453DLC9 (Uncharacterized protein); A0A453JLR9 (Uncharacterized protein); A0A453JVE6 (F-box domain-containing protein); A0A453NJ58 (Peptidase A1 domain-containing protein); A0A453NKH9 (Uncharacterized protein)
Mixed, incl. Histone H3-K18 acetylation, and Protein of unknown function DUF789: A0A453FLF6 (Uncharacterized protein); A0A453H6F6 (GTD-binding domain-containing protein); A0A453IB44 (Uncharacterized protein); A0A453Q0R8 (PB1 domain-containing protein); A0A453TDB3 (Uncharacterized protein)
Mixed, incl. WHIM2 domain, and NT-type C2 domain: A0A452XR93 (Uncharacterized protein); A0A452Y0W7 (HMA domain-containing protein); A0A452YJ99 (C2 NT-type domain-containing protein); A0A452ZG02 (Uncharacterized protein); A0A453AKH9 (rRNA N-glycosidase); A0A453ASP7 (Uncharacterized protein); A0A453ASZ7 (Uncharacterized protein); A0A453BW24 (Uncharacterized protein); A0A453CIC8 (NB-ARC domain-containing protein); A0A453DKM1 (Homeobox domain-containing protein); A0A453E7L8 (Homeobox domain-containing protein); A0A453EGC2 (Uncharacterized protein); A0A453F8A9 (C2 NT-type domain-containing protein); A0A453FL83 (Uncharacterized protein); A0A453FN53 (GTD-binding domain-containing protein); A0A453IJ17 (Uncharacterized protein); A0A453IMY9 (Uncharacterized protein); A0A453IQK5 (Uncharacterized protein); A0A453IZS6 (Uncharacterized protein); A0A453JY65 (Uncharacterized protein); A0A453K581 (Uncharacterized protein); A0A453LSJ3 (Uncharacterized protein); A0A453M1M0 (AAI domain-containing protein); A0A453M6L4 (Uncharacterized protein); A0A453NNN1 (Uncharacterized protein); A0A453P0X5 (Uncharacterized protein); A0A453PVX2 (C2 NT-type domain-containing protein); A0A453SG41 (Uncharacterized protein)
Mixed, incl. NT-type C2 domain, and DDT domain: A0A452XR93 (Uncharacterized protein); A0A452YJ99 (C2 NT-type domain-containing protein); A0A452ZG02 (Uncharacterized protein); A0A453AKH9 (rRNA N-glycosidase); A0A453ASP7 (Uncharacterized protein); A0A453ASZ7 (Uncharacterized protein); A0A453BW24 (Uncharacterized protein); A0A453EGC2 (Uncharacterized protein); A0A453F8A9 (C2 NT-type domain-containing protein); A0A453FL83 (Uncharacterized protein); A0A453FN53 (GTD-binding domain-containing protein); A0A453IMY9 (Uncharacterized protein); A0A453IQK5 (Uncharacterized protein); A0A453IZS6 (Uncharacterized protein); A0A453JY65 (Uncharacterized protein); A0A453K581 (Uncharacterized protein); A0A453LSJ3 (Uncharacterized protein); A0A453M1M0 (AAI domain-containing protein); A0A453M6L4 (Uncharacterized protein); A0A453NNN1 (Uncharacterized protein); A0A453P0X5 (Uncharacterized protein); A0A453PVX2 (C2 NT-type domain-containing protein)
Mixed, incl. DDT domain, and NT-type C2 domain: A0A452XR93 (Uncharacterized protein); A0A452YJ99 (C2 NT-type domain-containing protein); A0A452ZG02 (Uncharacterized protein); A0A453ASP7 (Uncharacterized protein); A0A453ASZ7 (Uncharacterized protein); A0A453BW24 (Uncharacterized protein); A0A453EGC2 (Uncharacterized protein); A0A453F8A9 (C2 NT-type domain-containing protein); A0A453FL83 (Uncharacterized protein); A0A453FN53 (GTD-binding domain-containing protein); A0A453IMY9 (Uncharacterized protein); A0A453IQK5 (Uncharacterized protein); A0A453JY65 (Uncharacterized protein); A0A453K581 (Uncharacterized protein); A0A453M1M0 (AAI domain-containing protein); A0A453M6L4 (Uncharacterized protein)
Mixed, incl. Oberon, coiled-coil region, and PTM/DIR17-like, Tudor domain: A0A453ASZ7 (Uncharacterized protein); A0A453BW24 (Uncharacterized protein); A0A453EGC2 (Uncharacterized protein); A0A453FN53 (GTD-binding domain-containing protein); A0A453IMY9 (Uncharacterized protein); A0A453IQK5 (Uncharacterized protein); A0A453JY65 (Uncharacterized protein); A0A453K581 (Uncharacterized protein)
Detoxification of Reactive Oxygen Species, and Peptide methionine sulfoxide reductase: A0A452Y3P2 (Thioredoxin domain-containing protein); A0A452Y6D2 (Thioredoxin domain-containing protein); A0A452YVH1 (PMSR domain-containing protein); A0A452YVW2 (Uncharacterized protein); A0A452Z313 (Uncharacterized protein); A0A452ZXA0 (Uncharacterized protein); A0A453A292 (TPR_REGION domain-containing protein); A0A453AS12 (Sod_Cu domain-containing protein); A0A453AUP2 (Thioredoxin reductase); A0A453AYW9 (Thioredoxin domain-containing protein); A0A453BJP1 (Thioredoxin); A0A453BYE9 (Thioredoxin domain-containing protein); A0A453BZL9 (Thioredoxin domain-containing protein); A0A453C820 (PMSR domain-containing protein); A0A453CFU6 (Thioredoxin domain-containing protein); A0A453D1X8 (Uncharacterized protein); A0A453DBS8 (Uncharacterized protein); A0A453DFQ4 (Thioredoxin domain-containing protein); A0A453DIE6 (A to I editase domain-containing protein); A0A453DPY5 (Thioredoxin domain-containing protein); A0A453DU22 (Protein kinase domain-containing protein); A0A453EE11 (Uncharacterized protein); A0A453EPD1 (Peroxiredoxin); A0A453F1X1 (TPR_REGION domain-containing protein); A0A453FDJ6 (Peroxiredoxin); A0A453GTA6 (Thioredoxin); A0A453HX08 (Uncharacterized protein); A0A453IM27 (Superoxide dismutase [Cu-Zn]); A0A453JD37 (Redoxin domain-containing protein); A0A453JNM1 (Glutaredoxin domain-containing protein); A0A453JNR1 (Glutaredoxin domain-containing protein); A0A453K5L8 (Thioredoxin domain-containing protein); A0A453K9L8 (Protein kinase domain-containing protein); A0A453L3Z6 (Uncharacterized protein); A0A453LWI1 (Thioredoxin domain-containing protein); A0A453M488 (Thioredoxin); A0A453NNB1 (Peroxiredoxin); A0A453PE09 (Thioredoxin reductase); A0A453PP16 (Thioredoxin domain-containing protein); A0A453PYG6 (Thioredoxin domain-containing protein); A0A453QG57 (Uncharacterized protein); A0A453QJV9 (Protein kinase domain-containing protein); A0A453QKJ6 (Uncharacterized protein); A0A453QKQ5 (PMSR domain-containing protein); A0A453QMP4 (Superoxide dismutase); A0A453QYI2 (Uncharacterized protein); A0A453RF25 (Uncharacterized protein); A0A453RG64 (Thioredoxin reductase); A0A453RVT3 (Glutaredoxin domain-containing protein); A0A453RW05 (Sod_Cu domain-containing protein); A0A453S7P5 (Uncharacterized protein); A0A453S8J3 (Peptide-methionine (R)-S-oxide reductase); A0A453SJH9 (Peroxiredoxin); A0A453SUA3 (Thioredoxin domain-containing protein); A0A453T089 (Thioredoxin); A0A453TDD1 (Thioredoxin domain-containing protein); A0A453TDN6 (Thioredoxin)
Mixed, incl. Nuclear lamina, and N-terminal C2 in EEIG1 and EHBP1 proteins: A0A452XR93 (Uncharacterized protein); A0A452YJ99 (C2 NT-type domain-containing protein); A0A453FL83 (Uncharacterized protein); A0A453M1M0 (AAI domain-containing protein); A0A453M6L4 (Uncharacterized protein)
Mixed, incl. Bromodomain, and Zygote asymmetric cell division: A0A453AKH9 (rRNA N-glycosidase); A0A453LSJ3 (Uncharacterized protein); A0A453NNN1 (Uncharacterized protein); A0A453P0X5 (Uncharacterized protein); A0A453PVX2 (C2 NT-type domain-containing protein)
Detoxification of Reactive Oxygen Species, and Peptide methionine sulfoxide reductase: A0A452Y3P2 (Thioredoxin domain-containing protein); A0A452Y6D2 (Thioredoxin domain-containing protein); A0A452YVH1 (PMSR domain-containing protein); A0A452YVW2 (Uncharacterized protein); A0A452Z313 (Uncharacterized protein); A0A452ZXA0 (Uncharacterized protein); A0A453A292 (TPR_REGION domain-containing protein); A0A453AS12 (Sod_Cu domain-containing protein); A0A453AUP2 (Thioredoxin reductase); A0A453AYW9 (Thioredoxin domain-containing protein); A0A453BJP1 (Thioredoxin); A0A453BYE9 (Thioredoxin domain-containing protein); A0A453BZL9 (Thioredoxin domain-containing protein); A0A453C820 (PMSR domain-containing protein); A0A453CFU6 (Thioredoxin domain-containing protein); A0A453D1X8 (Uncharacterized protein); A0A453DBS8 (Uncharacterized protein); A0A453DFQ4 (Thioredoxin domain-containing protein); A0A453DPY5 (Thioredoxin domain-containing protein); A0A453DU22 (Protein kinase domain-containing protein); A0A453EE11 (Uncharacterized protein); A0A453EPD1 (Peroxiredoxin); A0A453F1X1 (TPR_REGION domain-containing protein); A0A453FDJ6 (Peroxiredoxin); A0A453GTA6 (Thioredoxin); A0A453IM27 (Superoxide dismutase [Cu-Zn]); A0A453JD37 (Redoxin domain-containing protein); A0A453JNM1 (Glutaredoxin domain-containing protein); A0A453JNR1 (Glutaredoxin domain-containing protein); A0A453K5L8 (Thioredoxin domain-containing protein); A0A453K9L8 (Protein kinase domain-containing protein); A0A453L3Z6 (Uncharacterized protein); A0A453M488 (Thioredoxin); A0A453NNB1 (Peroxiredoxin); A0A453PE09 (Thioredoxin reductase); A0A453PYG6 (Thioredoxin domain-containing protein); A0A453QG57 (Uncharacterized protein); A0A453QJV9 (Protein kinase domain-containing protein); A0A453QKJ6 (Uncharacterized protein); A0A453QKQ5 (PMSR domain-containing protein); A0A453QMP4 (Superoxide dismutase); A0A453QYI2 (Uncharacterized protein); A0A453RG64 (Thioredoxin reductase); A0A453RVT3 (Glutaredoxin domain-containing protein); A0A453RW05 (Sod_Cu domain-containing protein); A0A453S7P5 (Uncharacterized protein); A0A453S8J3 (Peptide-methionine (R)-S-oxide reductase); A0A453SJH9 (Peroxiredoxin); A0A453T089 (Thioredoxin); A0A453TDD1 (Thioredoxin domain-containing protein); A0A453TDN6 (Thioredoxin)
Mostly uncharacterized, incl. Domain of unknown function DUF4408, and Protein BRANCHLESS TRICHOME-like: A0A452XKB9 (Uncharacterized protein); A0A452Z114 (Uncharacterized protein); A0A452Z474 (FBD domain-containing protein); A0A452Z4A0 (Uncharacterized protein); A0A452Z4B3 (Uncharacterized protein); A0A453BQX4 (Uncharacterized protein); A0A453CPW2 (Uncharacterized protein); A0A453ELH1 (HMA domain-containing protein); A0A453JPR4 (Uncharacterized protein); A0A453JSZ2 (RING-type domain-containing protein); A0A453KP34 (OVATE domain-containing protein); A0A453P956 (Uncharacterized protein); A0A453Q376 (Uncharacterized protein); A0A453Q8X0 (Uncharacterized protein); A0A453QWW3 (Uncharacterized protein); A0A453S6W7 (Uncharacterized protein); A0A453S8S5 (Myb-like domain-containing protein); A0A453SCH6 (DUF4408 domain-containing protein); A0A453STR3 (Uncharacterized protein)
Mostly uncharacterized, incl. Domain of unknown function DUF4408, and Protein BRANCHLESS TRICHOME-like: A0A452XKB9 (Uncharacterized protein); A0A452Z114 (Uncharacterized protein); A0A452Z474 (FBD domain-containing protein); A0A452Z4A0 (Uncharacterized protein); A0A453BQX4 (Uncharacterized protein); A0A453CPW2 (Uncharacterized protein); A0A453ELH1 (HMA domain-containing protein); A0A453JPR4 (Uncharacterized protein); A0A453KP34 (OVATE domain-containing protein); A0A453Q8X0 (Uncharacterized protein); A0A453QWW3 (Uncharacterized protein); A0A453S6W7 (Uncharacterized protein); A0A453S8S5 (Myb-like domain-containing protein); A0A453SCH6 (DUF4408 domain-containing protein)
Oxidoreductase activity, acting on a sulfur group of donors, disulfide as acceptor, and Peroxiredoxin activity: A0A452Y3P2 (Thioredoxin domain-containing protein); A0A452Y6D2 (Thioredoxin domain-containing protein); A0A452YVH1 (PMSR domain-containing protein); A0A452YVW2 (Uncharacterized protein); A0A453A292 (TPR_REGION domain-containing protein); A0A453AUP2 (Thioredoxin reductase); A0A453AYW9 (Thioredoxin domain-containing protein); A0A453BJP1 (Thioredoxin); A0A453BYE9 (Thioredoxin domain-containing protein); A0A453BZL9 (Thioredoxin domain-containing protein); A0A453C820 (PMSR domain-containing protein); A0A453CFU6 (Thioredoxin domain-containing protein); A0A453D1X8 (Uncharacterized protein); A0A453DFQ4 (Thioredoxin domain-containing protein); A0A453DPY5 (Thioredoxin domain-containing protein); A0A453DU22 (Protein kinase domain-containing protein); A0A453EPD1 (Peroxiredoxin); A0A453F1X1 (TPR_REGION domain-containing protein); A0A453FDJ6 (Peroxiredoxin); A0A453GTA6 (Thioredoxin); A0A453JD37 (Redoxin domain-containing protein); A0A453JNR1 (Glutaredoxin domain-containing protein); A0A453K5L8 (Thioredoxin domain-containing protein); A0A453M488 (Thioredoxin); A0A453NNB1 (Peroxiredoxin); A0A453PE09 (Thioredoxin reductase); A0A453PYG6 (Thioredoxin domain-containing protein); A0A453QJV9 (Protein kinase domain-containing protein); A0A453QKQ5 (PMSR domain-containing protein); A0A453QYI2 (Uncharacterized protein); A0A453RG64 (Thioredoxin reductase); A0A453RVT3 (Glutaredoxin domain-containing protein); A0A453S8J3 (Peptide-methionine (R)-S-oxide reductase); A0A453SJH9 (Peroxiredoxin); A0A453T089 (Thioredoxin); A0A453TDD1 (Thioredoxin domain-containing protein); A0A453TDN6 (Thioredoxin)
Mixed, incl. Domain of unknown function DUF4408, and Sterile alpha motif/pointed domain superfamily: A0A452XKB9 (Uncharacterized protein); A0A452Z4A0 (Uncharacterized protein); A0A453BQX4 (Uncharacterized protein); A0A453ELH1 (HMA domain-containing protein); A0A453JPR4 (Uncharacterized protein); A0A453QWW3 (Uncharacterized protein); A0A453S8S5 (Myb-like domain-containing protein); A0A453SCH6 (DUF4408 domain-containing protein)
Oxidoreductase activity, acting on a sulfur group of donors, disulfide as acceptor, and Peroxiredoxin activity: A0A452Y3P2 (Thioredoxin domain-containing protein); A0A452Y6D2 (Thioredoxin domain-containing protein); A0A452YVH1 (PMSR domain-containing protein); A0A452YVW2 (Uncharacterized protein); A0A453A292 (TPR_REGION domain-containing protein); A0A453AUP2 (Thioredoxin reductase); A0A453AYW9 (Thioredoxin domain-containing protein); A0A453BJP1 (Thioredoxin); A0A453BYE9 (Thioredoxin domain-containing protein); A0A453BZL9 (Thioredoxin domain-containing protein); A0A453C820 (PMSR domain-containing protein); A0A453CFU6 (Thioredoxin domain-containing protein); A0A453D1X8 (Uncharacterized protein); A0A453DFQ4 (Thioredoxin domain-containing protein); A0A453EPD1 (Peroxiredoxin); A0A453F1X1 (TPR_REGION domain-containing protein); A0A453FDJ6 (Peroxiredoxin); A0A453GTA6 (Thioredoxin); A0A453JD37 (Redoxin domain-containing protein); A0A453K5L8 (Thioredoxin domain-containing protein); A0A453M488 (Thioredoxin); A0A453PE09 (Thioredoxin reductase); A0A453PYG6 (Thioredoxin domain-containing protein); A0A453QKQ5 (PMSR domain-containing protein); A0A453QYI2 (Uncharacterized protein); A0A453RG64 (Thioredoxin reductase); A0A453S8J3 (Peptide-methionine (R)-S-oxide reductase); A0A453SJH9 (Peroxiredoxin); A0A453T089 (Thioredoxin); A0A453TDD1 (Thioredoxin domain-containing protein); A0A453TDN6 (Thioredoxin)
Mixed, incl. SH2 domain superfamily, and DNA repair RAD52-like protein: A0A452YG02 (Uncharacterized protein); A0A452YUV1 (SH2 domain-containing protein); A0A452ZYY3 (Uncharacterized protein); A0A453FJN4 (DOG1 domain-containing protein); A0A453G2A8 (Uncharacterized protein); A0A453HES7 (Uncharacterized protein)
Mixed, incl. Response to cisplatin, and Zinc finger, PHD-finger: A0A453IV68 (Uncharacterized protein); A0A453L981 (Uncharacterized protein); A0A453N4Z7 (Uncharacterized protein); A0A453PDQ0 (Uncharacterized protein); A0A453PFD1 (PHD-type domain-containing protein)
Oxidoreductase activity, acting on a sulfur group of donors, disulfide as acceptor, and Peroxiredoxin activity: A0A452Y3P2 (Thioredoxin domain-containing protein); A0A452YVH1 (PMSR domain-containing protein); A0A453A292 (TPR_REGION domain-containing protein); A0A453AUP2 (Thioredoxin reductase); A0A453AYW9 (Thioredoxin domain-containing protein); A0A453BJP1 (Thioredoxin); A0A453BYE9 (Thioredoxin domain-containing protein); A0A453BZL9 (Thioredoxin domain-containing protein); A0A453C820 (PMSR domain-containing protein); A0A453CFU6 (Thioredoxin domain-containing protein); A0A453D1X8 (Uncharacterized protein); A0A453DFQ4 (Thioredoxin domain-containing protein); A0A453EPD1 (Peroxiredoxin); A0A453F1X1 (TPR_REGION domain-containing protein); A0A453FDJ6 (Peroxiredoxin); A0A453GTA6 (Thioredoxin); A0A453JD37 (Redoxin domain-containing protein); A0A453K5L8 (Thioredoxin domain-containing protein); A0A453PE09 (Thioredoxin reductase); A0A453PYG6 (Thioredoxin domain-containing protein); A0A453QKQ5 (PMSR domain-containing protein); A0A453RG64 (Thioredoxin reductase); A0A453S8J3 (Peptide-methionine (R)-S-oxide reductase); A0A453T089 (Thioredoxin); A0A453TDD1 (Thioredoxin domain-containing protein)
Redox-active center, and Peroxiredoxin, C-terminal: A0A452Y3P2 (Thioredoxin domain-containing protein); A0A453AUP2 (Thioredoxin reductase); A0A453AYW9 (Thioredoxin domain-containing protein); A0A453BJP1 (Thioredoxin); A0A453BYE9 (Thioredoxin domain-containing protein); A0A453BZL9 (Thioredoxin domain-containing protein); A0A453D1X8 (Uncharacterized protein); A0A453EPD1 (Peroxiredoxin); A0A453FDJ6 (Peroxiredoxin); A0A453GTA6 (Thioredoxin); A0A453JD37 (Redoxin domain-containing protein); A0A453K5L8 (Thioredoxin domain-containing protein); A0A453PE09 (Thioredoxin reductase); A0A453PYG6 (Thioredoxin domain-containing protein); A0A453RG64 (Thioredoxin reductase)
Mixed, incl. B30.2/SPRY domain superfamily, and Protein DEHYDRATION-INDUCED 19: A0A453DEM1 (Uncharacterized protein); A0A453E6K3 (Uncharacterized protein); A0A453EJJ8 (Polysacc_synt_4 domain-containing protein); A0A453F7N7 (Di19_C domain-containing protein); A0A453P396 (Uncharacterized protein)
